Organism: Paraburkholderia aromaticivorans. Proteins placed by automatic annotation (unreviewed entries).

Other members. Genes: lspA (CJU94_09170, A0A248VMU1)

Pathway: lipoprotein biosynthesis (signal peptide cleavage) (protein modification) in Paraburkholderia aromaticivorans.
